MapMan bin: Cell cycle organisation > cell cycle control > cyclin-dependent regulation > cyclin activities > cyclin (CYCB)
Species: Eucalyptus grandis
Database: MapMan bin assignment (PLAZA 5.0)
Identifier: 13.1.1.1.2
Parent bin: Cell cycle organisation > cell cycle control > cyclin-dependent regulation > cyclin activities

Genes assigned to this bin (5):
- LOC104425392 (G2/mitotic-specific cyclin S13-7)
- LOC104448401 (cyclin-B1-5)
- LOC104422835 (G2/mitotic-specific cyclin-2)
- LOC104421442 (G2/mitotic-specific cyclin S13-7)
- LOC104448925 (G2/mitotic-specific cyclin-2)
